Phospholipid biosynthesis I

Organism: Oryza australiensis
Source: Plant Reactome R-OAU-1119402; GO: phospholipid biosynthetic process (GO:0008654)

Inferred computationally, by protein orthology, from the curated rice pathway; names of forms and residue numbers follow that pathway's proteins.

Part of: Fatty acid and lipid metabolism

Steps, following the curated links (steps without a link are placed after those that make their inputs):

Step 1. G3P from DHAP
Equation: DHAP + H+ + NAD(P)H → G3P + NAD(P)+
Takes place in: cytosol
Where:
  DHAP = glycerone phosphate(2-)
  G3P = sn-glycerol 3-phosphate(2-)

Step 2. DHAP from G3P
Equation: G3P [chloroplast stroma] + NAD+ [chloroplast] → DHAP [chloroplast] + NADH [chloroplast] + H+ [chloroplast]

Step 3. G3P from DHAP
Equation: H+ [chloroplast] + NADH [chloroplast] + DHAP [chloroplast] → G3P [chloroplast stroma] + NAD+ [chloroplast]
Catalysed by: Homologues of Glycerol-3-phosphate dehydrogenase [chloroplast stroma], glycerol-3-phosphate dehydrogenase [NAD(P)+] activity (EC 1.1.1.94)
Where:
  Homologues of Glycerol-3-phosphate dehydrogenase = any of AuLcomp42662_c0_seq16, AuLcomp42645_c0_seq8, AuLcomp42645_c0_seq20, AuLcomp42645_c0_seq10, AuLcomp42645_c0_seq30, AuLcomp42662_c0_seq20, AuLcomp42662_c0_seq11, AuLcomp42645_c0_seq19, AuLcomp42662_c0_seq18, AuLcomp42662_c0_seq5, AuLcomp42662_c0_seq9, AuLcomp42645_c0_seq26, AuLcomp42645_c0_seq13, AuLcomp42645_c0_seq7, AuLcomp42645_c0_seq28, AuLcomp42645_c0_seq23, AuLcomp42662_c0_seq2, AuLcomp42662_c0_seq25, AuLcomp42645_c0_seq16, AuLcomp42645_c0_seq9, AuLcomp42645_c0_seq33, AuLcomp42645_c0_seq21, AuLcomp42645_c0_seq22, AuLcomp42645_c0_seq14, AuLcomp42645_c0_seq3, AuLcomp42662_c0_seq21, AuLcomp42662_c0_seq27, AuLcomp42645_c0_seq29, AuLcomp42645_c0_seq12, AuLcomp42645_c0_seq34, AuLcomp42645_c0_seq5, AuLcomp42662_c0_seq24, AuLcomp42662_c0_seq10, AuLcomp42662_c0_seq13, AuLcomp42645_c0_seq15, AuLcomp42662_c0_seq19, AuLcomp42662_c0_seq8, AuLcomp42645_c0_seq32, AuLcomp42645_c0_seq2, AuLcomp42645_c0_seq1, AuLcomp42645_c0_seq24, AuLcomp42645_c0_seq31, AuLcomp42662_c0_seq22, AuLcomp42662_c0_seq14, AuLcomp42662_c0_seq15, AuLcomp42645_c0_seq25, AuLcomp42645_c0_seq17, AuLcomp42645_c0_seq11, AuLcomp42645_c0_seq18, AuLcomp42662_c0_seq12

Step 4. Synthesis of 1-acyl-sn-glycerol-3-phosphate
Equation: G3P + acyl-CoA → 1-acyl LPA + CoA-SH
Takes place in: cytosol
Catalysed by: Homologues of Glycerol-3-phosphate-O-acyltransferase [endoplasmic reticulum membrane], glycerol-3-phosphate O-acyltransferase activity (EC 2.3.1.15)
Where:
  1-acyl LPA = 1-acyl-sn-glycerol 3-phosphate
  CoA-SH = coenzyme A(4-)
  Homologues of Glycerol-3-phosphate-O-acyltransferase = any of AuLcomp8212_c0_seq1, AuLcomp8216_c0_seq2, AuLcomp8216_c0_seq1, AuLcomp8212_c0_seq2

Step 5. Synthesis of phosphatidic acid
Equation: 1-acyl LPA + acyl-CoA → PA + CoA-SH
Takes place in: cytosol
Catalysed by: Homologues of 1-acylglycerol-3-phosphate acyltransferase [endoplasmic reticulum membrane], 1-acylglycerol-3-phosphate O-acyltransferase activity (EC 2.3.1.51)
Where:
  PA = phosphatidate(2-)
  Homologues of 1-acylglycerol-3-phosphate acyltransferase = any of AuLcomp12830_c0_seq1, AuLcomp12831_c0_seq1
Followed by: step 6

Step 6. CDP-DAG synthesis
Equation: CTP [cytosol] + PA [cytosol] → CDP-DAG [endoplasmic reticulum membrane] + PPi [cytosol]
Catalysed by: Homologues of phosphatidate cytidylyltransferase [endoplasmic reticulum membrane], phosphatidate cytidylyltransferase activity (EC 2.7.7.41)
Where:
  CDP-DAG = CDP-diacylglycerol(2-)
  Homologues of phosphatidate cytidylyltransferase = any of AuLcomp27693_c0_seq6, AuLcomp13397_c0_seq1, AuLcomp27693_c0_seq3, AuLcomp13396_c0_seq1
Followed by: step 7

Step 7. Synthesis of phosphatidylserine
Equation: L-Ser [cytosol] + CDP-DAG [endoplasmic reticulum membrane] → CMP [cytosol] + PS [endoplasmic reticulum membrane]
Catalysed by: Homologues of CDP-DAG-serine O-phosphatidyltransferase [endoplasmic reticulum membrane], CDP-diacylglycerol-serine O-phosphatidyltransferase activity (EC 2.7.8.8)
Where:
  L-Ser = L-serine zwitterion
  CMP = cytidine 5'-monophosphate(2-)
  PS = 3-sn-phosphatidyl-L-serine
  Homologues of CDP-DAG-serine O-phosphatidyltransferase = any of AuLcomp122443_c0_seq1, AuLcomp122421_c0_seq2, AuLcomp122421_c0_seq1, AuLcomp122443_c0_seq2

Step 8. Decarboxylation of phosphatidylserine
Equation: PS [mitochondrial inner membrane] → PE [mitochondrial inner membrane] + CO2 [mitochondrial matrix]
Catalysed by: Phosphatidylserine decarboxylase [mitochondrial inner membrane], phosphatidylserine decarboxylase activity (EC 4.1.1.65)
Where:
  PE = phosphatidylethanolamine zwitterion
  Phosphatidylserine decarboxylase = any of Homologues of Phosphatidylserine decarboxylase, AuLcomp293698_c0_seq1
  Homologues of Phosphatidylserine decarboxylase = any of AuLcomp43433_c0_seq1, AuLcomp43426_c0_seq1

Step 9. DHAP from G3P
Equation: G3P + NAD(P)+ → DHAP + H+ + NAD(P)H
Takes place in: cytosol
Catalysed by: Homologues of Glycerol-3-phosphate dehydrogenase, glycerol-3-phosphate dehydrogenase [NAD(P)+] activity (EC 1.1.1.94)

Step 10. Synthesis of phosphatidic acid
Equation: 1-acyl-sn-glycerol-3-phosphate [chloroplast envelope] + acyl-CoA [chloroplast stroma] → PA [chloroplast envelope] + CoA-SH [chloroplast stroma]
Catalysed by: Homologues of 1-acylglycerol-3-phosphate acyltransferase [chloroplast envelope], 1-acylglycerol-3-phosphate O-acyltransferase activity (EC 2.3.1.51)

Participating genes (75): AuLcomp122421_c0_seq1, AuLcomp122421_c0_seq2, AuLcomp122443_c0_seq1, AuLcomp122443_c0_seq2, AuLcomp12830_c0_seq1, AuLcomp12831_c0_seq1, AuLcomp13396_c0_seq1, AuLcomp13397_c0_seq1, AuLcomp27693_c0_seq3, AuLcomp27693_c0_seq6, AuLcomp293698_c0_seq1, AuLcomp42645_c0_seq1, AuLcomp42645_c0_seq10, AuLcomp42645_c0_seq11, AuLcomp42645_c0_seq12, AuLcomp42645_c0_seq13, AuLcomp42645_c0_seq14, AuLcomp42645_c0_seq15, AuLcomp42645_c0_seq16, AuLcomp42645_c0_seq17, AuLcomp42645_c0_seq18, AuLcomp42645_c0_seq19, AuLcomp42645_c0_seq2, AuLcomp42645_c0_seq20, AuLcomp42645_c0_seq21, AuLcomp42645_c0_seq22, AuLcomp42645_c0_seq23, AuLcomp42645_c0_seq24, AuLcomp42645_c0_seq25, AuLcomp42645_c0_seq26, AuLcomp42645_c0_seq28, AuLcomp42645_c0_seq29, AuLcomp42645_c0_seq3, AuLcomp42645_c0_seq30, AuLcomp42645_c0_seq31, AuLcomp42645_c0_seq32, AuLcomp42645_c0_seq33, AuLcomp42645_c0_seq34, AuLcomp42645_c0_seq5, AuLcomp42645_c0_seq7, AuLcomp42645_c0_seq8, AuLcomp42645_c0_seq9, AuLcomp42662_c0_seq10, AuLcomp42662_c0_seq11, AuLcomp42662_c0_seq12, AuLcomp42662_c0_seq13, AuLcomp42662_c0_seq14, AuLcomp42662_c0_seq15, AuLcomp42662_c0_seq16, AuLcomp42662_c0_seq18, AuLcomp42662_c0_seq19, AuLcomp42662_c0_seq2, AuLcomp42662_c0_seq20, AuLcomp42662_c0_seq21, AuLcomp42662_c0_seq22, AuLcomp42662_c0_seq24, AuLcomp42662_c0_seq25, AuLcomp42662_c0_seq27, AuLcomp42662_c0_seq5, AuLcomp42662_c0_seq8, AuLcomp42662_c0_seq9, AuLcomp43426_c0_seq1, AuLcomp43433_c0_seq1, AuLcomp52336_c0_seq1, AuLcomp52336_c0_seq2, AuLcomp52336_c0_seq3, AuLcomp52339_c0_seq1, AuLcomp52339_c0_seq2, AuLcomp52339_c0_seq3, AuLcomp76773_c0_seq1, AuLcomp76811_c0_seq1, AuLcomp8212_c0_seq1, AuLcomp8212_c0_seq2, AuLcomp8216_c0_seq1, AuLcomp8216_c0_seq2